# RNA processing > pre-RNA splicing > U2-type-intron-specific major spliceosome > U2 small nuclear ribonucleoprotein particle (snRNP) > splicing factor 3B complex

Organism: Physcomitrium patens
Source: MapMan bin assignment (MapMan store resource 542)

RNA processing > pre-RNA splicing > U2-type-intron-specific major spliceosome > U2 small nuclear ribonucleoprotein particle (snRNP) > splicing factor 3B complex > component SF3B1/SAP155 (1):
pp3c11_14450v3.1

RNA processing > pre-RNA splicing > U2-type-intron-specific major spliceosome > U2 small nuclear ribonucleoprotein particle (snRNP) > splicing factor 3B complex > component SF3B2/SAP145 (2):
- pp3c14_10510v3.1
- pp3c17_13490v3.1

RNA processing > pre-RNA splicing > U2-type-intron-specific major spliceosome > U2 small nuclear ribonucleoprotein particle (snRNP) > splicing factor 3B complex > component SF3B3/SAP130 (3):
pp3c12_11240v3.1 pp3c16_16800v3.1 pp3c4_5190v3.1

RNA processing > pre-RNA splicing > U2-type-intron-specific major spliceosome > U2 small nuclear ribonucleoprotein particle (snRNP) > splicing factor 3B complex > component SF3B4/SAP49 (1):
- pp3c12_13810v3.1

RNA processing > pre-RNA splicing > U2-type-intron-specific major spliceosome > U2 small nuclear ribonucleoprotein particle (snRNP) > splicing factor 3B complex > component SF3B5/SAP10 (1):
- pp3c25_1640v3.1

RNA processing > pre-RNA splicing > U2-type-intron-specific major spliceosome > U2 small nuclear ribonucleoprotein particle (snRNP) > splicing factor 3B complex > component SF3B6/SAP14a (1):
pp3c1_15740v3.1

RNA processing > pre-RNA splicing > U2-type-intron-specific major spliceosome > U2 small nuclear ribonucleoprotein particle (snRNP) > splicing factor 3B complex > component SF3B7/SAP14b (2):
- pp3c24_80v3.1
- pp3c6_23270v3.1

Identifier: 16.1.1.2.4
Parent bin: RNA processing > pre-RNA splicing > U2-type-intron-specific major spliceosome > U2 small nuclear ribonucleoprotein particle (snRNP)
Child terms with annotated genes: RNA processing > pre-RNA splicing > U2-type-intron-specific major spliceosome > U2 small nuclear ribonucleoprotein particle (snRNP) > splicing factor 3B complex > component SF3B1/SAP155 (1); RNA processing > pre-RNA splicing > U2-type-intron-specific major spliceosome > U2 small nuclear ribonucleoprotein particle (snRNP) > splicing factor 3B complex > component SF3B2/SAP145 (2); RNA processing > pre-RNA splicing > U2-type-intron-specific major spliceosome > U2 small nuclear ribonucleoprotein particle (snRNP) > splicing factor 3B complex > component SF3B3/SAP130 (3); RNA processing > pre-RNA splicing > U2-type-intron-specific major spliceosome > U2 small nuclear ribonucleoprotein particle (snRNP) > splicing factor 3B complex > component SF3B4/SAP49 (1); RNA processing > pre-RNA splicing > U2-type-intron-specific major spliceosome > U2 small nuclear ribonucleoprotein particle (snRNP) > splicing factor 3B complex > component SF3B5/SAP10 (1); RNA processing > pre-RNA splicing > U2-type-intron-specific major spliceosome > U2 small nuclear ribonucleoprotein particle (snRNP) > splicing factor 3B complex > component SF3B6/SAP14a (1); RNA processing > pre-RNA splicing > U2-type-intron-specific major spliceosome > U2 small nuclear ribonucleoprotein particle (snRNP) > splicing factor 3B complex > component SF3B7/SAP14b (2)
